One subsystem of AGORA2 Clostridium chauvoei JF4335, a genome-scale metabolic model of Clostridium chauvoei JF4335, version 2.01: 8 reactions and 9 genes.

- S-Adenosyl-L-homocysteine + H2O <-> Adenosine + L-homocysteine in the cytosol. Adenosylhomocysteinase (EC 3.3.1.1), encoded by CCH01_RS02795.
- 5-Methyltetrahydrofolate + L-homocysteine <-> H+ + L-methionine + 5,6,7,8-Tetrahydrofolate in the cytosol. 5-MethyltetrahydrofolateL-homocysteine S-methyltransferase (EC 2.1.1.13), encoded by CCH01_RS09660 or CCH01_RS09665.
- ATP + H2O + L-methionine -> S-Adenosyl-L-methionine + phosphate + Diphosphate in the cytosol. Methionine Adenosyltransferase (EC 2.5.1.6), encoded by CCH01_RS11210.
- S-Adenosyl-L-homocysteine + H2O <-> Adenine + S-Ribosyl-L-homocysteine in the cytosol. S-adenosylhomocysteine nucleosidase reversible (EC 3.2.2.9), encoded by CCH01_RS12910 and CCH01_RS12910.
- Acetyl-CoA + L-serine -> O-Acetyl-L-serine + CoA in the cytosol. Serine acetyltransferase (EC 2.3.1.30), encoded by CCH01_RS10655.
- O-Acetyl-L-serine + Hydrogen sulfide -> Acetate + L-cysteine + H+ in the cytosol. cysteine synthase (EC 2.5.1.47), encoded by CCH01_RS10660.
- O-Acetyl-L-serine + Reduced thioredoxin + thiosulfate(2-) <-> Acetate + L-cysteine + H+ + Sulfite + Oxidized thioredoxin in the cytosol. cysteine synthase (Thiosulfate) (EC 2.5.1.47), encoded by CCH01_RS10660.
- L-serine -> Ammonium + Pyruvate in the cytosol. L-Serine Ammonia-Lyase Ec:4.3.1.17, encoded by CCH01_RS10745 and CCH01_RS10740.

Subsystem: Methionine and cysteine metabolism